L-serine biosynthesis in Sulfurospirillum diekertiae

Class: Amino-acid biosynthesis. Proteins placed by automatic annotation (unreviewed entries).

Sub-pathway: L-serine from 3-phospho-D-glycerate
Step 1 of 3: phosphoglycerate dehydrogenase (EC 1.1.1.95); 2-oxoglutarate reductase (EC 1.1.1.399). Genes: Sdiek1_0736 (A0A1Y0HKK7)
  (2R)-3-phosphoglycerate + NAD(+) = 3-phosphooxypyruvate + NADH + H(+) [RHEA:12641]
  (R)-2-hydroxyglutarate + NAD(+) = 2-oxoglutarate + NADH + H(+) [RHEA:49612]
Step 3 of 3: phosphoserine phosphatase (EC 3.1.3.3). Genes: Sdiek1_0239 (A0A1Y0HHD4)
  O-phospho-L-serine + H2O = L-serine + phosphate [RHEA:21208]
  O-phospho-D-serine + H2O = D-serine + phosphate [RHEA:24873]
